# Cellular respiration > oxidative phosphorylation > NADH dehydrogenase complex > assembly > assembly factor (CIAF1)

Organism: Oryza alta
Source: MapMan bin assignment (PLAZA 5.0)

Genes assigned to this bin (2):
- GWHGAZTO000382
- GWHGAZTO022014

Identifier: 2.4.1.5.1
Parent bin: Cellular respiration > oxidative phosphorylation > NADH dehydrogenase complex > assembly
